Pathway: Carbon fixation pathways in prokaryotes - Macrococcus psychrotolerans
KEGG pathway mpsh00720
Organism: Macrococcus psychrotolerans (Prokaryotes > Bacteria > Bacilli > Macrococcus)
The steps and any description are KEGG's general ones. This genome's genes are matched to them by orthology.
Only part of this genome's gene assignments is listed here.
Class: Metabolism > Energy metabolism

## Phosphate acetyltransferase-acetate kinase pathway, acetyl-CoA => acetate (module M00579, complete in this genome)
Step 1: Acetyl-CoA <=> Acetyl phosphate. Acetyl-CoA + Orthophosphate <=> CoA + Acetyl phosphate (R00230, EC 2.3.1.8). Catalysed by phosphate acetyltransferase: pta (QA539_09865).
Step 2: Acetyl phosphate <=> Acetate. ATP + Acetate <=> ADP + Acetyl phosphate (R00315, EC 2.7.2.1). Catalysed by acetate kinase: QA539_07210.

## Reductive citrate cycle (Arnon-Buchanan cycle) (module M00173, partly present)
Step 1: Acetyl-CoA => Pyruvate. 2 Reduced ferredoxin + Acetyl-CoA + CO2 + 2 H+ <=> 2 Oxidized ferredoxin + Pyruvate + CoA (R01196, EC 1.2.7.11). Catalysed by 2-oxoglutarate/2-oxoacid ferredoxin oxidoreductase subunit alpha: QA539_04860; 2-oxoglutarate/2-oxoacid ferredoxin oxidoreductase subunit beta: QA539_04865.
Step 2: Pyruvate => Phosphoenolpyruvate. ATP + Pyruvate + Orthophosphate <=> AMP + Phosphoenolpyruvate + Diphosphate (R00206, EC 2.7.9.1). Catalysed by pyruvate, orthophosphate dikinase: ppdK (QA539_01535).
Step 3: Phosphoenolpyruvate => Oxaloacetate. Reaction R00345.
Alternative to steps 2-3: Pyruvate => Oxaloacetate. ATP + Pyruvate + HCO3- <=> ADP + Orthophosphate + Oxaloacetate (R00344, EC 6.4.1.1). Catalysed by pyruvate carboxylase: QA539_04030.
Step 4: Oxaloacetate => (S)-Malate. (S)-Malate + NAD+ <=> Oxaloacetate + NADH + H+ (R00342, EC 1.1.1.37). Catalysed by malate dehydrogenase: mdh (QA539_07120).
Step 5: (S)-Malate <=> Fumarate. (S)-Malate <=> Fumarate + H2O (R01082, EC 4.2.1.2). Catalysed by fumarate hydratase, class II: fumC (QA539_08240).
Step 6: Fumarate <=> Succinate. Quinone + Succinate <=> Hydroquinone + Fumarate (R02164, EC 1.3.5.1). Catalysed by succinate dehydrogenase flavoprotein subunit: sdhA (QA539_06900); succinate dehydrogenase iron-sulfur subunit: sdhB (QA539_06895).
Step 7: Succinate => Succinyl-CoA. ATP + Succinate + CoA <=> ADP + Orthophosphate + Succinyl-CoA (R00405, EC 6.2.1.5). Catalysed by succinyl-CoA synthetase alpha subunit: sucD (QA539_04620); succinyl-CoA synthetase beta subunit: sucC (QA539_04615).
Step 8: Succinyl-CoA => 2-Oxoglutarate. 2 Reduced ferredoxin + Succinyl-CoA + CO2 + 2 H+ <=> 2 Oxidized ferredoxin + 2-Oxoglutarate + CoA (R01197, EC 1.2.7.11, 1.2.7.3). Catalysed by 2-oxoglutarate/2-oxoacid ferredoxin oxidoreductase subunit alpha: QA539_04860; 2-oxoglutarate/2-oxoacid ferredoxin oxidoreductase subunit beta: QA539_04865.
Step 9: 2-Oxoglutarate => Isocitrate. Isocitrate + NADP+ <=> 2-Oxoglutarate + CO2 + NADPH + H+ (R00267, EC 1.1.1.42). Catalysed by isocitrate dehydrogenase: icd (QA539_07125).
Step 10: Isocitrate => cis-Aconitate. Isocitrate <=> cis-Aconitate + H2O (R01900, EC 4.2.1.3). Catalysed by aconitate hydratase A / 2-methylisocitrate dehydratase: acnA (QA539_05165).
Step 11: cis-Aconitate => Citrate. Citrate <=> cis-Aconitate + H2O (R01325, EC 4.2.1.3). Catalysed by aconitate hydratase A / 2-methylisocitrate dehydratase: acnA.
Step 12: Citrate => (3S)-Citryl-CoA. Reaction R01322.
Step 13: (3S)-Citryl-CoA => Oxaloacetate + Acetyl-CoA. Reaction R00354.

## Further reactions
Acetyl-CoA => Malonyl-CoA. ATP + Acetyl-CoA + HCO3- <=> ADP + Orthophosphate + Malonyl-CoA (R00742, EC 6.4.1.2). Catalysed by acetyl-CoA carboxylase, biotin carboxylase subunit: accC (QA539_06070), accC (QA539_07900); acetyl-CoA carboxylase carboxyl transferase subunit alpha: accA (QA539_07150); acetyl-CoA carboxylase carboxyl transferase subunit beta: accD (QA539_07155).
Formate + Tetrahydrofolate => 10-Formyltetrahydrofolate. Tetrahydrofolate + Formate + ATP <=> ADP + Orthophosphate + 10-Formyltetrahydrofolate (R00943, EC 6.3.4.3). Catalysed by formate--tetrahydrofolate ligase: QA539_07330.
10-Formyltetrahydrofolate => 5,10-Methenyltetrahydrofolate. 5,10-Methenyltetrahydrofolate + H2O <=> 10-Formyltetrahydrofolate + H+ (R01655, EC 3.5.4.9). Catalysed by methylenetetrahydrofolate dehydrogenase (NADP+) / methenyltetrahydrofolate cyclohydrolase: folD (QA539_03775).
5,10-Methenyltetrahydrofolate => 5,10-Methylenetetrahydrofolate. 5,10-Methylenetetrahydrofolate + NADP+ <=> 5,10-Methenyltetrahydrofolate + NADPH (R01220, EC 1.5.1.5). Catalysed by methylenetetrahydrofolate dehydrogenase (NADP+) / methenyltetrahydrofolate cyclohydrolase: folD.
Acetate => Acetyl-CoA. ATP + Acetate + CoA <=> AMP + Diphosphate + Acetyl-CoA (R00235, EC 6.2.1.1). Catalysed by acetyl-CoA synthetase: acsA (QA539_07335).

## Modules complete in this genome
Phosphate acetyltransferase-acetate kinase pathway, acetyl-CoA => acetate (M00579)
